MapMan bin: Protein biosynthesis > translation elongation
Species: Eucalyptus grandis
Database: MapMan bin assignment (PLAZA 5.0)
Identifier: 17.5
Parent bin: Protein biosynthesis
Child terms with annotated genes: Protein biosynthesis > translation elongation > eEF1 aminoacyl-tRNA binding factor activity (11); Protein biosynthesis > translation elongation > eEF2 mRNA-translocation factor activity (12); Protein biosynthesis > translation elongation > eEF5 poly-P/G elongation factor activity (6)

Protein biosynthesis > translation elongation > eEF1 aminoacyl-tRNA binding factor activity (11):
- LOC104421810 (elongation factor 1-alpha)
- LOC104420014 (elongation factor 1-gamma)
- LOC104421434 (elongation factor 1-beta 2)
- Eucgr.G01312
- Eucgr.B03448
- LOC104433448 (elongation factor 1-delta)
- LOC104454193 (elongation factor 1-alpha)
- LOC104432850 (elongation factor 1-alpha)
- LOC104429023 (elongation factor 1-beta 2)
- LOC104414554 (elongation factor 1-delta 1)
- LOC104421815 (elongation factor 1-alpha)

Protein biosynthesis > translation elongation > eEF2 mRNA-translocation factor activity (12):
- Eucgr.B02424
- Eucgr.C01244
- Eucgr.H00387
- LOC104425564 (uncharacterized LOC104425564)
- LOC104432545 (diphthine--ammonia ligase)
- LOC104442691 (2-(3-amino-3-carboxypropyl)histidine synthase subunit 2)
- LOC104446855 (uncharacterized LOC104446855)
- LOC104447908 (DPH4 homolog)
- LOC104448675 (elongation factor 2)
- LOC104448830 (probable diphthine methyl ester synthase)
- LOC104452750 (2-(3-amino-3-carboxypropyl)histidine synthase subunit 1)
- LOC104456253 (diphthine methyltransferase homolog)

Protein biosynthesis > translation elongation > eEF5 poly-P/G elongation factor activity (6):
Eucgr.G02468, LOC104420182, LOC104425989, LOC104426600, LOC104436092, LOC104436515
